Pathway: Phenylalanine, tyrosine and tryptophan biosynthesis - Babesia microti
KEGG pathway bmic00400
Organism: Babesia microti (Eukaryotes > Protists > Alveolates > Apicomplexans)
Projected from a reference pathway through KEGG orthologs, so not all of it need apply to this organism.
Class: Metabolism > Amino acid metabolism

Reactions:
  Phenylpyruvate <=> L-Phenylalanine. L-Phenylalanine + 2-Oxoglutarate <=> Phenylpyruvate + L-Glutamate (R00694, EC 2.6.1.1). Catalysed by aspartate aminotransferase, cytoplasmic: BmR1_04g07040.
  3-(4-Hydroxyphenyl)pyruvate <=> L-Tyrosine. L-Tyrosine + 2-Oxoglutarate <=> 3-(4-Hydroxyphenyl)pyruvate + L-Glutamate (R00734, EC 2.6.1.1). Catalysed by aspartate aminotransferase, cytoplasmic: BmR1_04g07040.
